# Protein homeostasis > ubiquitin-proteasome system > N-degron pathways > Pro/N-degron pathway > GID ubiquitination complex > ubiquitin-conjugating component GID3

Organism: Medicago truncatula
Source: MapMan bin assignment (PLAZA 5.0)

Genes assigned to this bin (3):
- Medtr4g106690
- Medtr8g028920
- Medtr8g098595

Identifier: 19.2.1.3.1.3
Parent bin: Protein homeostasis > ubiquitin-proteasome system > N-degron pathways > Pro/N-degron pathway > GID ubiquitination complex
